DTTP biosynthesis in Limimaricola cinnabarinus LL-001

Class: Pyrimidine metabolism. Proteins placed by automatic annotation (unreviewed entries).

Member: thymidylate synthase (FAD) (EC 2.1.1.148). Genes: thyX (MBELCI_0075, U3AGU9)
  dUMP + (6R)-5,10-methylene-5,6,7,8-tetrahydrofolate + NADPH + H(+) = dTMP + (6S)-5,6,7,8-tetrahydrofolate + NADP(+) [RHEA:29043]
